AGORA2 Tannerella sp 6 1 58FAA CT1: Vitamin B12 metabolism
Organism: Tannerella sp 6 1 58FAA CT1
6 reactions.

reaction | equation | compartment | EC | gene rule | PMID
CBIAT: Cobinamide adenyltransferase | ATP + Cobinamide + H+ ⇌ Adenosyl cobinamide + triphosphate(5-) | cytosol | 2.5.1.17 | - | -
ADOCBIK2: Adenosyl cobinamide kinase (GTP) | Adenosyl cobinamide + GTP → Adenosyl cobinamide phosphate + GDP + H+ | cytosol | 2.7.1.156 | - | -
ACBIPGT: Adenosyl cobinamide phosphate guanyltransferase | Adenosyl cobinamide phosphate + GTP + H+ → Adenosine-GDP-cobinamide + Diphosphate | cytosol | 2.7.1.156 | - | -
ADOCBLS: Adenosylcobalamin 5-phosphate synthase | Adenosine-GDP-cobinamide + N1-(alpha-D-ribosyl)-5,6-dimethylbenzimidazole → Adenosylcobalamin + GMP + H+ | cytosol | 3.1.3.73 | - | -
CPPPGO2: Oxygen Independent coproporphyrinogen-III oxidase | 2 S-Adenosyl-L-methionine + Coproporphyrinogen III → 2 CO2 + 2 5-Deoxyadenosine + 2 L-methionine + Protoporphyrinogen IX | cytosol | 1.3.99.22 | - | -
RZ5PP: alpha-ribazole 5-phosphate phosphatase | N1-(5-Phospho-alpha-D-ribosyl)-5,6-dimethylbenzimidazole + H2O → phosphate + N1-(alpha-D-ribosyl)-5,6-dimethylbenzimidazole | cytosol | 3.1.3.- | - | -